# Base excision repair - Tessaracoccus lapidicaptus
KEGG pathway tla03410
Organism: Tessaracoccus lapidicaptus (Prokaryotes > Bacteria > Actinomycetota > Tessaracoccus)
Genes are placed on KEGG's reference pathway by orthology. The organism may not use every step.
Class: Genetic Information Processing > Replication and repair

[Genes]
  nth (TLA_TLA_02139): Endonuclease III [K10773; EC 3.2.2.-, 4.2.99.18]
  ung (TLA_TLA_00949): Uracil-DNA glycosylase [K03648; EC 3.2.2.27]
  mutY (TLA_TLA_01801): Adenine DNA glycosylase [K03575; EC 3.2.2.31]
  TLA_TLA_02287: Putative 3-methyladenine DNA glycosylase [K03652; EC 3.2.2.21]
  fpg1 (TLA_TLA_00664): Formamidopyrimidine-DNA glycosylase 1 [K10563; EC 3.2.2.23, 4.2.99.18]
  fpg2 (TLA_TLA_01317): putative formamidopyrimidine-DNA glycosylase-like protein [K10563; EC 3.2.2.23, 4.2.99.18]
  nei1_2 (TLA_TLA_00714): Endonuclease 8 1 [K05522; EC 3.2.2.-, 4.2.99.18]
  alkA (TLA_TLA_01273): putative bifunctional transcriptional activator/DNA repair enzyme AlkA [K13529; EC 3.2.2.21]
  tag (TLA_TLA_00996): DNA-3-methyladenine glycosylase 1 [K01246; EC 3.2.2.20]
  xthA (TLA_TLA_02034): Exodeoxyribonuclease III [K01142; EC 3.1.11.2]
  exoA (TLA_TLA_02395): Exodeoxyribonuclease [K01142; EC 3.1.11.2]
  end (TLA_TLA_01430): putative endonuclease 4 [K01151; EC 3.1.21.2]
  polA (TLA_TLA_02624): DNA polymerase I [K02335; EC 2.7.7.7]
  ligA (TLA_TLA_00702): DNA ligase A [K01972; EC 6.5.1.2]
